A KEGG organism pathway
Organism: Polynucleobacter tropicus (Prokaryotes > Bacteria > Betaproteobacteria > Polynucleobacter)
Projected from a reference pathway through KEGG orthologs, so not all of it need apply to this organism.

Reactions:
Succinate + Quinone => Fumarate + Hydroquinone. Quinone + Succinate <=> Hydroquinone + Fumarate (R02164, EC 1.3.5.1). Catalysed by succinate dehydrogenase flavoprotein subunit: DCO17_06160; succinate dehydrogenase iron-sulfur subunit: sdhB (DCO17_06155); succinate dehydrogenase cytochrome b subunit: sdhC (DCO17_06170); succinate dehydrogenase membrane anchor subunit: sdhD (DCO17_06165).
Ubiquinone + NADH + H+ => Ubiquinol + NAD+. Ubiquinone + NADH + H+ + 4 H+ <=> Ubiquinol + NAD+ + 4 H+ (R11945, EC 7.1.1.2). Catalysed by NADH-quinone oxidoreductase subunit A: DCO17_04765; NADH-quinone oxidoreductase subunit B: DCO17_04770; NADH-quinone oxidoreductase subunit C: DCO17_04775; NADH-quinone oxidoreductase subunit D: DCO17_04780; NADH-quinone oxidoreductase subunit E: DCO17_04785; NADH-quinone oxidoreductase subunit F: DCO17_04790; NADH-quinone oxidoreductase subunit G: DCO17_04795; NADH-quinone oxidoreductase subunit H: DCO17_04800; NADH-quinone oxidoreductase subunit I: DCO17_04805; NADH-quinone oxidoreductase subunit J: DCO17_04810; NADH-quinone oxidoreductase subunit K: DCO17_04815; NADH-quinone oxidoreductase subunit L: DCO17_04820; NADH-quinone oxidoreductase subunit M: DCO17_04825; NADH-quinone oxidoreductase subunit N: DCO17_04830.

Other genes on the map:
petA (DCO17_00655): ubiquinol-cytochrome c reductase iron-sulfur subunit [K00411; EC 7.1.1.8]
DCO17_00660: cytochrome b [K00412]
DCO17_00665: cytochrome c1 [K00413]
DCO17_09615: protoheme IX farnesyltransferase [K02257; EC 2.5.1.141]
DCO17_09640: cytochrome c oxidase subunit 3 [K02276; EC 7.1.1.9]
ctaD (DCO17_09655): cytochrome c oxidase subunit I [K02274; EC 7.1.1.9]
coxB (DCO17_09660): cytochrome c oxidase subunit II [K02275; EC 7.1.1.9]
DCO17_09650: cytochrome c oxidase assembly protein [K02258]
DCO17_09620: heme A synthase [K02259; EC 1.17.99.9]
ccoN (DCO17_07885): cytochrome-c oxidase, cbb3-type subunit I [K00404; EC 7.1.1.9]
ccoO (DCO17_07880): cytochrome-c oxidase, cbb3-type subunit II [K00405]
DCO17_07875: CcoQ/FixQ family Cbb3-type cytochrome c oxidase assembly chaperone [K00407]
ccoP (DCO17_07870): cytochrome-c oxidase, cbb3-type subunit III [K00406]
DCO17_00175: cytochrome c, class I [K08738]
DCO17_00105: F0F1 ATP synthase subunit alpha [K02111; EC 7.1.2.2, 7.2.2.1]
atpD (DCO17_00115): F0F1 ATP synthase subunit beta [K02112; EC 7.1.2.2, 7.2.2.1]
DCO17_00110: F0F1 ATP synthase subunit gamma [K02115]
DCO17_00100: F0F1 ATP synthase subunit delta [K02113]
DCO17_00120: F0F1 ATP synthase subunit epsilon [K02114]
DCO17_00085: F0F1 ATP synthase subunit A [K02108]
DCO17_00095: F0F1 ATP synthase subunit B [K02109]
DCO17_00090: F0F1 ATP synthase subunit C [K02110]
DCO17_04030: inorganic diphosphatase [K01507; EC 3.6.1.1]
ppk2 (DCO17_08200): polyphosphate kinase 2 [K22468; EC 2.7.4.34]

The pathway described above: Oxidative phosphorylation - Polynucleobacter tropicus
KEGG pathway ptrp00190
Class: Metabolism > Energy metabolism

Modules complete in this genome:
Cytochrome c oxidase, cbb3-type (M00156)
NADH:quinone oxidoreductase, prokaryotes (M00144)
Succinate dehydrogenase, prokaryotes (M00149)
Cytochrome bc1 complex respiratory unit (M00151)
Cytochrome c oxidase, prokaryotes (M00155)
F-type ATPase, prokaryotes and chloroplasts (M00157)
